Organism: Flavobacterium swingsii. Proteins placed by automatic annotation (unreviewed entries).

Sub-pathway: sirohydrochlorin from precorrin-2
Step 1 of 1: precorrin-2 dehydrogenase (EC 1.3.1.76). Genes: SAMN05660845_1459 (A0A1I0XTS7)
  precorrin-2 + NAD(+) = sirohydrochlorin + NADH + 2 H(+) [RHEA:15613]

Pathway: siroheme biosynthesis (porphyrin-containing compound metabolism) in Flavobacterium swingsii.
